Organism: Lonicera japonica
Source: MapMan bin assignment (PLAZA 5.0)

Genes assigned to this bin (1):
- Lj1A161T64

MapMan bin: Coenzyme metabolism > FMN/FAD biosynthesis > monofunctional GTP cyclohydrolase II (RibA)
Identifier: 7.10.2
Parent bin: Coenzyme metabolism > FMN/FAD biosynthesis
